One subsystem of AGORA2 Serratia marcescens subsp marcescens Db11, a genome-scale metabolic model of Serratia marcescens subsp marcescens Db11, version 2.01: 3 reactions and 4 genes.

- 4-hydroxybenzoate + H+ <-> CO2 + Phenol in the cytosol. 4 hydroxybenzoate carboxy lyase phenol forming, encoded by g.245248.CDS.4503.
- 4-nitrophenyl phosphate(2-) + H2O -> H+ + phosphate + 4-Hydroxynitrobenzene, p-Nitrophenol in the cytosol. 4-Nitrophenyl phosphate phosphohydrolase (EC 3.1.3.1, 3.1.3.2, 3.1.3.41), encoded by g.245248.CDS.986 or g.245248.CDS.3021.
- Benzamide + H2O -> benzoate + Ammonium in the cytosol. Acylamide aminohydrolase (EC 3.5.1.4), encoded by g.245248.CDS.263.

Subsystem: Aminobenzoate degradation